One subsystem of AGORA2 Clostridium stercorarium subsp thermolacticum DSM 2910, a genome-scale metabolic model of Clostridium stercorarium subsp thermolacticum DSM 2910, version 2.01: 11 reactions and 10 genes.

reaction | equation | compartment | EC | gene rule | PMID
adenylsuccinate lyase | N6-(1,2-Dicarboxyethyl)-AMP <-> AMP + Fumarate | cytosol | 4.3.2.2 | CSTERTH_RS06170 | -
adenylosuccinate lyase | (S)-2-[5-Amino-1-(5-phospho-D-ribosyl)imidazole-4-carboxamido]succinate <-> 5-Amino-1-(5-Phospho-D-ribosyl)imidazole-4-carboxamide + Fumarate | cytosol | 4.3.2.2 | CSTERTH_RS06170 | -
Phosphoribosylaminoimidazolecarboxamide Formyltransferase | 10-Formyltetrahydrofolate + 5-Amino-1-(5-Phospho-D-ribosyl)imidazole-4-carboxamide <-> 5-Formamido-1-(5-phospho-D-ribosyl)imidazole-4-carboxamide + 5,6,7,8-Tetrahydrofolate | cytosol | 2.1.2.3 | CSTERTH_RS10235 and CSTERTH_RS10235 | -
IMP Cyclohydrolase | H2O + IMP <-> 5-Formamido-1-(5-phospho-D-ribosyl)imidazole-4-carboxamide | cytosol | 2.1.2.3, 3.5.4.10 | CSTERTH_RS10235 and CSTERTH_RS10235 | -
Glutamine Phosphoribosyldiphosphate Amidotransferase | L-glutamine + H2O + 5-Phospho-alpha-D-ribose 1-diphosphate -> L-glutamate + Diphosphate + 5-Phospho-beta-D-ribosylamine | cytosol | 2.4.2.14 | CSTERTH_RS03905 or CSTERTH_RS11345 | -
phosphoribosylglycinamide synthetase | ATP + Glycine + 5-Phospho-beta-D-ribosylamine -> ADP + N1-(5-Phospho-D-ribosyl)glycinamide + H+ + phosphate | cytosol | 6.3.4.13 | CSTERTH_RS10230 | -
phosphoribosylglycinamide formyltransferase, irreversible | 10-Formyltetrahydrofolate + N1-(5-Phospho-D-ribosyl)glycinamide -> N2-Formyl-N1-(5-phospho-D-ribosyl)glycinamide + H+ + 5,6,7,8-Tetrahydrofolate | cytosol | 2.1.2.2 | CSTERTH_RS10240 | -
Phosphoribosylformylglycinamidine Synthase | ATP + N2-Formyl-N1-(5-phospho-D-ribosyl)glycinamide + L-glutamine + H2O -> ADP + 2-(Formamido)-N1-(5-phospho-D-ribosyl)acetamidine + L-glutamate + H+ + phosphate | cytosol | 6.3.5.3 | CSTERTH_RS05550 and CSTERTH_RS05550 and unknown gene | -
phosphoribosylaminoimidazole synthase | ATP + 2-(Formamido)-N1-(5-phospho-D-ribosyl)acetamidine -> ADP + 5-amino-1-(5-phospho-D-ribosyl)imidazole + 2 H+ + phosphate | cytosol | 6.3.3.1 | CSTERTH_RS10245 | -
Phosphoribosylaminoimidazole carboxylase | 5-amino-1-(5-phospho-D-ribosyl)imidazole + ATP + Bicarbonate -> 5-amino-1-(5-phospho-D-ribosyl)imidazole-4-carboxylate + ADP + H+ + phosphate | cytosol | 4.1.1.21 | CSTERTH_RS10250 and unknown gene | -
phosphoribosylaminoimidazolesuccinocarboxamide synthase | 5-amino-1-(5-phospho-D-ribosyl)imidazole-4-carboxylate + L-aspartate + ATP -> (S)-2-[5-Amino-1-(5-phospho-D-ribosyl)imidazole-4-carboxamido]succinate + ADP + H+ + phosphate | cytosol | 6.3.2.6 | CSTERTH_RS11890 | -

Subsystem: Purine synthesis